MapMan bin: Cell cycle organisation > cytokinesis > phragmoplast microtubule organization > Kinesin-12-regulating protein kinase (TIO)
Species: Ceratophyllum demersum
Database: MapMan bin assignment (PLAZA 5.0)
Identifier: 13.4.3.2
Parent bin: Cell cycle organisation > cytokinesis > phragmoplast microtubule organization

Genes assigned to this bin (2):
- CDE06G0840
- CDE06G2703
